# Mapt
Organism: Mus musculus (translated from human by orthology)
Modification: phosphorylation
Evidence: text mining, prediction, high-throughput screens or automatic expansion of pathway diagrams; not curated as such by hand; the effect may be indirect

Proteins and sites reported downstream:
- Mapt: Thr112 [REACH, Sparser; PMID 31680797, 31687413, 34060063, 34809709]; Thr473 [REACH, Sparser; PMID 31680797, 31687413, 34060063, 34809709]; Ser487 [REACH; PMID 12903511]; Ser490 [REACH; PMID 12903511]; Ser491 [REACH; PMID 27078700, 7786411]; Ser494 [REACH; PMID 30348994]; Thr497 [REACH; PMID 30348994]; Thr523 [REACH; PMID 35087520, 7786411]; Ser648 [REACH; PMID 33829643]; Ser688 [REACH, Sparser; PMID 21644996, 27078700, 31680797, 33091110]; Ser692 [REACH; PMID 7786411]; Ser696 [REACH, Sparser; PMID 33091110]; Ser705 [REACH; PMID 25815351]; Ser714 [REACH; PMID 27078700]